# Predicted complex HCN2-SLC9A1-STX5-TMEM266
Organism: Homo sapiens
Complex Portal accession: CPX-11335

Components:
SLC9A1 (Sodium/hydrogen exchanger 1, UniProt P19634)
STX5 (Syntaxin-5, UniProt Q13190)
TMEM266 (Transmembrane protein 266, UniProt Q2M3C6)
HCN2 (Potassium/sodium hyperpolarization-activated cyclic nucleotide-gated channel 2, UniProt Q9UL51)

hu.MAP: huMAP3_12395.1
Evidence: machine learning method evidence used in automatic assertion (ECO:0008004)